A KEGG organism pathway
Organism: Kitasatospora camelliae (Prokaryotes > Bacteria > Actinomycetota > Kitasatospora)
Projected from a reference pathway through KEGG orthologs, so not all of it need apply to this organism.
Only part of this genome's gene assignments is listed here.

Reactions:
- Malonyl-CoA => 3,5-Dihydroxyphenylacetyl-CoA. 4 Malonyl-CoA <=> 3,5-Dihydroxyphenylacetyl-CoA + 3 CoA + 4 CO2 + H2O (R06625, EC 2.3.1.246). Catalysed by 3,5-dihydroxyphenylacetyl-CoA synthase: dpgA (ABWK59_10495).
- 3,5-Dihydroxyphenylacetyl-CoA => 3,5-Dihydroxyphenylglyoxylate. 3,5-Dihydroxyphenylacetyl-CoA + Oxygen <=> 3,5-Dihydroxyphenylglyoxylate + CoA (R06624, EC 1.13.11.80). Catalysed by (3,5-dihydroxyphenyl)acetyl-CoA 1,2-dioxygenase: dpgC (ABWK59_10485).

This pathway is Biosynthesis of vancomycin group antibiotics - Kitasatospora camelliae.
KEGG pathway kcm01055
Class: Metabolism > Metabolism of terpenoids and polyketides
